Vitamin B6 metabolism - Mucilaginibacter gotjawali
KEGG pathway mgot00750
Organism: Mucilaginibacter gotjawali (Prokaryotes > Bacteria > Bacteroidota > Mucilaginibacter)
Projected from a reference pathway through KEGG orthologs, so not all of it need apply to this organism.
Class: Metabolism > Metabolism of cofactors and vitamins

Reactions
* 2-Oxo-3-hydroxy-4-phosphobutanoate <=> O-Phospho-4-hydroxy-L-threonine. O-Phospho-4-hydroxy-L-threonine + 2-Oxoglutarate <=> 2-Oxo-3-hydroxy-4-phosphobutanoate + L-Glutamate (R05085, EC 2.6.1.52). Catalysed by phosphoserine aminotransferase: serC_2 (MgSA37_03006), serC_1 (MgSA37_02253).
* 3-Amino-2-oxopropyl phosphate => Pyridoxine phosphate. 3-Amino-2-oxopropyl phosphate + 1-Deoxy-D-xylulose 5-phosphate <=> Pyridoxine phosphate + Orthophosphate + 2 H2O (R05838, EC 2.6.99.2). Catalysed by pyridoxine 5-phosphate synthase: pdxJ (MgSA37_04490).
* Pyridoxine phosphate => Pyridoxal phosphate. Pyridoxine phosphate + Oxygen <=> Hydrogen peroxide + Pyridoxal phosphate (R00278, EC 1.4.3.5). Catalysed by pyridoxamine 5'-phosphate oxidase: pdxH (MgSA37_02126).
* O-Phospho-4-hydroxy-L-threonine => 4-Hydroxy-L-threonine. O-Phospho-4-hydroxy-L-threonine + H2O <=> 4-Hydroxy-L-threonine + Orthophosphate (R05086, EC 4.2.3.1). Catalysed by threonine synthase: thrC (MgSA37_01436).
* Pyridoxine <=> Pyridoxal. Pyridoxine + NADP+ <=> Pyridoxal + NADPH + H+ (R01708, EC 1.1.1.65). Catalysed by pyridoxine 4-dehydrogenase: ydbC_1 (MgSA37_01854), ydbC_2 (MgSA37_03706).
* Pyridoxine <=> Pyridoxal. Pyridoxine + Oxygen <=> Pyridoxal + Hydrogen peroxide (R01711, EC 1.4.3.5). Catalysed by pyridoxamine 5'-phosphate oxidase: pdxH.
* Pyridoxamine phosphate => Pyridoxal phosphate. Pyridoxamine phosphate + H2O + Oxygen <=> Pyridoxal phosphate + Ammonia + Hydrogen peroxide (R00277, EC 1.4.3.5). Catalysed by pyridoxamine 5'-phosphate oxidase: pdxH.
* Pyridoxamine <=> Pyridoxal. Pyridoxamine + H2O + Oxygen <=> Pyridoxal + Ammonia + Hydrogen peroxide (R01710, EC 1.4.3.5). Catalysed by pyridoxamine 5'-phosphate oxidase: pdxH.
